L-rhamnose metabolism in Rhizobium oryziradicis

Class: Carbohydrate metabolism. Proteins placed by automatic annotation (unreviewed entries).

Member: L-rhamnose mutarotase (EC 5.1.3.32). Genes: rhaM (BJF95_13065, A0A1Q8ZKW5)
  alpha-L-rhamnose = beta-L-rhamnose [RHEA:25584]
